Organism: Drosophila sechellia. Proteins placed by automatic annotation (unreviewed entries).

Member: diphosphomevalonate decarboxylase (EC 4.1.1.33). Genes: Dsec\GM22575 (Dsec_GM22575, B4IKC2)
  (R)-5-diphosphomevalonate + ATP = isopentenyl diphosphate + ADP + CO2 + phosphate [RHEA:23732]

Pathway: cholesterol biosynthesis (steroid biosynthesis) in Drosophila sechellia.
